Tricarboxylic acid cycle in Pectobacterium parmentieri

Class: Carbohydrate metabolism. Proteins placed by automatic annotation (unreviewed entries).

Sub-pathway: succinate from succinyl-CoA (ligase route)
Step 1 of 1: succinate--CoA ligase (ADP-forming) (EC 6.2.1.5); succinate--CoA ligase (GDP-forming) (EC 6.2.1.4). Genes: sucC (W5S_3089, A0A0H3I568), sucD (W5S_3088, A0A0H3IB72)
  succinate + ATP + CoA = succinyl-CoA + ADP + phosphate [RHEA:17661]
  GTP + succinate + CoA = succinyl-CoA + GDP + phosphate [RHEA:22120]

Sub-pathway: fumarate from succinate (eukaryal route)
Step 1 of 1: succinate dehydrogenase (EC 1.3.5.1). Genes: W5S_3093 (A0A0H3IB76)
  a quinone + succinate = fumarate + a quinol [RHEA:40523]

Sub-pathway: (S)-malate from fumarate
Step 1 of 1: fumarate hydratase (EC 4.2.1.2). Genes: fumC (W5S_2285, A0A0H3I6E2)
  (S)-malate = fumarate + H2O [RHEA:12460]

Sub-pathway: oxaloacetate from (S)-malate (quinone route)
Step 1 of 1: malate dehydrogenase (quinone) (EC 1.1.5.4). Genes: mqo (W5S_1322, A0A0H3I655)
  (S)-malate + a quinone = a quinol + oxaloacetate [RHEA:46012]

Sub-pathway: isocitrate from oxaloacetate
Step 1 of 2: citrate synthase (unknown stereospecificity) (EC 2.3.3.16); citrate (Si)-synthase (EC 2.3.3.1). Genes: W5S_3096 (A0A0H3I7G7), W5S_4244 (A0A0H3IB37)
  oxaloacetate + acetyl-CoA + H2O = citrate + CoA + H(+) [RHEA:16845]
Step 2 of 2: aconitate hydratase (EC 4.2.1.3). Genes: W5S_2627 (A0A0H3I657)
  citrate = D-threo-isocitrate [RHEA:10336]
Step 2 of 2: aconitate hydratase (EC 4.2.1.3); 2-methylisocitrate dehydratase (EC 4.2.1.99). Genes: W5S_3880 (A0A0H3I8Y3)
  citrate = D-threo-isocitrate [RHEA:10336]
  (2S,3R)-3-hydroxybutane-1,2,3-tricarboxylate = 2-methyl-cis-aconitate + H2O [RHEA:17941]

Not placed at a step:
Other members. Genes: W5S_3094 (A0A0H3I576)
